Lysine degradation in Aspergillus fumigatus
Subsystem of Fumigatus_GEM (panAsp-GEM), a genome-scale metabolic model of Aspergillus fumigatus. It holds 5 reactions and 8 genes.
The model file names no subsystems; reactions are grouped by the subsystem or pathway that their identifiers have in BiGG, VMH, KEGG or MetaCyc, so a group may be only a fragment of its pathway.

reaction | equation | compartment | EC | gene rule | PMID
R1428: L-2-aminoadipate-6-semialdehyde:NADP+ 6-oxidoreductase | NADPH + L-2-aminoadipate → H2O + NADP(+) + L-2-aminoadipate 6-semialdehyde | cytoplasm | 1.2.1.31 | AFUA_4G11240 and AFUA_2G08590 | -
R1430: 2-Oxoadipate:lipoamde 2-oxidoreductase(decarboxylating and acceptor-succinylating) | 2-Oxoadipate + Enzyme N6-(lipoyl)lysine ⇌ CO2 + [Dihydrolipoyllysine-residue succinyltransferase] S-glutaryldihydrolipoyllysine | mitochondrion | 1.2.4.2 | AFUA_4G11650 | -
R1429: Glutaryl-CoA:dihydrolipoamide S-succinyltransferase | [Dihydrolipoyllysine-residue succinyltransferase] S-glutaryldihydrolipoyllysine + CoA → Enzyme N6-(dihydrolipoyl)lysine + glutaryl-CoA | mitochondrion | 2.3.1.61 | AFUA_3G05370 | -
R1433: N6,N6,N6-Trimethyl-L-lysine,2-oxoglutarate:oxygen oxidoreductase (3-hydroxylating) | epsilon-N-trimethyl-L-lysine + oxygen + 2-oxoglutarate → 3-hydroxy-N6,N6,N6-trimethyl-L-lysine + CO2 + succinate | extracellular | 1.14.11.8 | AFUA_1G06180 | -
R1434: 4-Trimethylammoniobutanal:NAD+ 1-oxidoreductase; 4-Trimethylammoniobutanal:NAD+ oxidoreductase | 4-trimethylammoniobutanal + H2O + NAD(+) → 4-Trimethylammoniobutanoate + NADH | cytoplasm | 1.2.1.3, 1.2.1.47 | AFUA_2G00720 or AFUA_7G01000 or AFUA_6G11430 | -

Genes: AFUA_4G11240, AFUA_2G08590, AFUA_3G05370, AFUA_4G11650, AFUA_1G06180, AFUA_2G00720, AFUA_7G01000, AFUA_6G11430